# Biosynthesis of various plant secondary metabolites - Lysobacter soli
KEGG pathway lsol00999
Organism: Lysobacter soli (Prokaryotes > Bacteria > other Gammaproteobacteria > Lysobacter)
Derived from the reference map by orthology, which does not show that the pathway is active here.
Class: Metabolism > Biosynthesis of other secondary metabolites

[Reactions]
- L-Methionine => S-Adenosyl-L-methionine. Orthophosphate + Diphosphate + S-Adenosyl-L-methionine <=> ATP + L-Methionine + H2O (R00177, EC 2.5.1.6). Catalysed by S-adenosylmethionine synthetase: GOY17_15190.
- cis-beta-D-Glucosyl-2-hydroxycinnamate => cis-2-Hydroxycinnamate. cis-beta-D-Glucosyl-2-hydroxycinnamate + H2O <=> cis-2-Hydroxycinnamate + D-Glucose (R04998, EC 3.2.1.21). Catalysed by beta-glucosidase: GOY17_00610, GOY17_08890, GOY17_02755, GOY17_15325.
- 3-Dehydroshikimate => 3,5-Dehydroshikimate. 3-Dehydroshikimate + NADP+ <=> 3,5-Dehydroshikimate + NADPH + H+ (R12885, EC 1.1.1.25). Catalysed by shikimate dehydrogenase: aroE (GOY17_01055).
